A KEGG organism pathway
Organism: Paenarthrobacter aurescens (Prokaryotes > Bacteria > Actinomycetota > Paenarthrobacter)
The steps and any description are KEGG's general ones. This genome's genes are matched to them by orthology.

[Reaction sequence 1]
(1) L-Glutamate => 4-Aminobutanoate. L-Glutamate <=> 4-Aminobutanoate + CO2 (R00261, EC 4.1.1.15). Catalysed by glutamate decarboxylase: AAur_3971.
(2) 4-Aminobutanoate <=> Succinate semialdehyde. 4-Aminobutanoate + 2-Oxoglutarate <=> Succinate semialdehyde + L-Glutamate (R01648, EC 2.6.1.19). Catalysed by 4-aminobutyrate aminotransferase / (S)-3-amino-2-methylpropionate transaminase / 5-aminovalerate transaminase: gabT (AAur_3069).
(3) Succinate semialdehyde => Succinate. Succinate semialdehyde + NAD+ + H2O <=> Succinate + NADH + H+ (R00713, EC 1.2.1.16). Catalysed by succinate-semialdehyde dehydrogenase / glutarate-semialdehyde dehydrogenase: AAur_0653, AAur_0859, AAur_1331, AAur_pTC20095. Alternatively: Succinate semialdehyde + NADP+ + H2O <=> Succinate + NADPH + H+ (R00714, EC 1.2.1.16, 1.2.1.79). Catalysed by succinate-semialdehyde dehydrogenase / glutarate-semialdehyde dehydrogenase: AAur_0653, AAur_0859, AAur_1331, AAur_pTC20095.

[Further reactions]
  L-Glutamate <=> Ammonia + 2-Oxoglutarate. L-Glutamate + NADP+ + H2O <=> 2-Oxoglutarate + Ammonia + NADPH + H+ (R00248, EC 1.4.1.13, 1.4.1.4). Catalysed by glutamate dehydrogenase (NADP+): gdhA (AAur_3325); glutamate synthase (NADPH) large chain: gltB (AAur_1842); glutamate synthase (NADPH) small chain: AAur_1843.
  L-Glutamine + 2-Oxoglutarate => L-Glutamate. 2 L-Glutamate + NADP+ <=> L-Glutamine + 2-Oxoglutarate + NADPH + H+ (R00114, EC 1.4.1.13). Catalysed by glutamate synthase (NADPH) large chain: gltB; glutamate synthase (NADPH) small chain: AAur_1843.
  L-Glutamate => L-Glutamine. ATP + L-Glutamate + Ammonia <=> ADP + Orthophosphate + L-Glutamine (R00253, EC 6.3.1.2). Catalysed by glutamine synthetase: glnA (AAur_1731), glnA (AAur_1744), ipuC (AAur_pTC10069), ipuC (AAur_pTC20213).
  L-Glutamine => Ammonia + L-Glutamate. L-Glutamine + H2O <=> L-Glutamate + Ammonia (R00256, EC 3.5.1.2, 6.3.5.5). Catalysed by glutaminase: AAur_0360, AAur_3079; carbamoyl-phosphate synthase large subunit: carB (AAur_2265); carbamoyl-phosphate synthase small subunit: carA (AAur_2266); phosphoribosylformylglycinamidine synthase subunit PurQ / glutaminase: purQ (AAur_0630).
  L-Glutamine => Carbamoyl phosphate. 2 ATP + L-Glutamine + HCO3- + H2O <=> 2 ADP + Orthophosphate + L-Glutamate + Carbamoyl phosphate (R00575, EC 6.3.5.5). Catalysed by carbamoyl-phosphate synthase large subunit: carB; carbamoyl-phosphate synthase small subunit: carA.
  L-Glutamine => D-Glucosamine 6-phosphate. L-Glutamine + D-Fructose 6-phosphate <=> L-Glutamate + D-Glucosamine 6-phosphate (R00768, EC 2.6.1.16). Catalysed by glutamine---fructose-6-phosphate transaminase (isomerizing): glmS (AAur_2900).
  L-Glutamine => 5-Phosphoribosylamine. 5-Phosphoribosylamine + Diphosphate + L-Glutamate <=> L-Glutamine + 5-Phospho-alpha-D-ribose 1-diphosphate + H2O (R01072, EC 2.4.2.14). Catalysed by amidophosphoribosyltransferase: purF (AAur_3525).
  (S)-1-Pyrroline-5-carboxylate <=> L-Glutamate. (S)-1-Pyrroline-5-carboxylate + NAD+ + 2 H2O <=> L-Glutamate + NADH + H+ (R00707, EC 1.2.1.88). Catalysed by RHH-type transcriptional regulator, proline utilization regulon repressor / proline dehydrogenase / delta 1-pyrroline-5-carboxylate dehydrogenase: AAur_0671.
  (S)-1-Pyrroline-5-carboxylate <=> L-Glutamate. (S)-1-Pyrroline-5-carboxylate + NADP+ + 2 H2O <=> L-Glutamate + NADPH + H+ (R00708, EC 1.2.1.88). Catalysed by RHH-type transcriptional regulator, proline utilization regulon repressor / proline dehydrogenase / delta 1-pyrroline-5-carboxylate dehydrogenase: AAur_0671.
  L-Alanine <=> Pyruvate. L-Alanine + 2-Oxoglutarate <=> Pyruvate + L-Glutamate (R00258, EC 2.6.1.2). Catalysed by alanine-synthesizing transaminase: AAur_2813, AAur_3618.
  Pyruvate => L-Alanine. L-Alanine + NAD+ + H2O <=> Pyruvate + Ammonia + NADH + H+ (R00396, EC 1.4.1.1). Catalysed by alanine dehydrogenase: ald (AAur_3870), ald (AAur_pTC10072), ald (AAur_pTC20204).
  L-Alanine => Pyruvate. L-Alanine + Glyoxylate <=> Pyruvate + Glycine (R00369, EC 2.6.1.44). Catalysed by alanine-glyoxylate transaminase / serine-glyoxylate transaminase / serine-pyruvate transaminase: AAur_3518.
  L-Aspartate <=> Oxaloacetate. L-Aspartate + 2-Oxoglutarate <=> Oxaloacetate + L-Glutamate (R00355, EC 2.6.1.1). Catalysed by aspartate aminotransferase: aspC (AAur_1564), AAur_2969, AAur_3909.
  L-Aspartate => Oxaloacetate. L-Aspartate + H2O + Oxygen <=> Oxaloacetate + Ammonia + Hydrogen peroxide (R00357, EC 1.4.3.16). Catalysed by L-aspartate oxidase: nadB (AAur_2533).
  L-Aspartate => Fumarate. L-Aspartate <=> Fumarate + Ammonia (R00490, EC 4.3.1.1). Catalysed by aspartate ammonia-lyase: aspA (AAur_0572), aspA (AAur_3794).
  L-Aspartate => N6-(1,2-Dicarboxyethyl)-AMP. GTP + IMP + L-Aspartate <=> GDP + Orthophosphate + N6-(1,2-Dicarboxyethyl)-AMP (R01135, EC 6.3.4.4). Catalysed by adenylosuccinate synthase: purA (AAur_0563).
  N6-(1,2-Dicarboxyethyl)-AMP => Fumarate. N6-(1,2-Dicarboxyethyl)-AMP <=> Fumarate + AMP (R01083, EC 4.3.2.2). Catalysed by adenylosuccinate lyase: purB (AAur_3897).
  L-Aspartate => N-Carbamoyl-L-aspartate. Carbamoyl phosphate + L-Aspartate <=> Orthophosphate + N-Carbamoyl-L-aspartate (R01397, EC 2.1.3.2). Catalysed by aspartate carbamoyltransferase catalytic subunit: pyrB (AAur_2269).
  L-Aspartate => N-(L-Arginino)succinate. ATP + L-Citrulline + L-Aspartate <=> AMP + Diphosphate + N-(L-Arginino)succinate (R01954, EC 6.3.4.5). Catalysed by argininosuccinate synthase: argG (AAur_1637).
  N-(L-Arginino)succinate => Fumarate. N-(L-Arginino)succinate <=> Fumarate + L-Arginine (R01086, EC 4.3.2.1). Catalysed by argininosuccinate lyase: argH (AAur_1638).

[Compounds on the reference map, across all species]
Ammonia; Pyruvate; L-Glutamate; 2-Oxoglutarate; Oxaloacetate; L-Alanine; Succinate; L-Aspartate; L-Glutamine; Fumarate; L-Asparagine; Citrate; Carbamoyl phosphate; Succinate semialdehyde; 4-Aminobutanoate; D-Glucosamine 6-phosphate; D-Aspartate; N-Carbamoyl-L-aspartate; 2-Oxoglutaramate; N-Acetyl-L-aspartate; 2-Oxosuccinamate; 5-Phosphoribosylamine; N-(L-Arginino)succinate; N6-(1,2-Dicarboxyethyl)-AMP; (S)-1-Pyrroline-5-carboxylate; N-Acetylaspartylglutamate; beta-Citryl-L-glutamate; N-Acetylaspartylglutamylglutamate

Name of this pathway: Alanine, aspartate and glutamate metabolism - Paenarthrobacter aurescens
KEGG pathway aau00250
Class: Metabolism > Amino acid metabolism

[Modules complete in this genome]
  GABA (gamma-Aminobutyrate) shunt (M00027)

[Related pathways]
  Glycolysis / Gluconeogenesis; Citrate cycle (TCA cycle); Arginine biosynthesis; Purine metabolism; Pyrimidine metabolism; Glycine, serine and threonine metabolism; Monobactam biosynthesis; Lysine biosynthesis; Arginine and proline metabolism; Histidine metabolism; beta-Alanine metabolism; Cyanoamino acid metabolism; D-Amino acid metabolism; Glutathione metabolism; Amino sugar and nucleotide sugar metabolism; Pyruvate metabolism; Glyoxylate and dicarboxylate metabolism; Butanoate metabolism; C5-Branched dibasic acid metabolism; Nicotinate and nicotinamide metabolism; Pantothenate and CoA biosynthesis; Porphyrin metabolism; Nitrogen metabolism
